One subsystem of EMBL GEMs Mannheimia haemolytica M42548, a genome-scale metabolic model of Mannheimia haemolytica M42548: 17 reactions and 17 genes.
The model file names no subsystems; reactions are grouped by the subsystem or pathway that their identifiers have in BiGG, VMH, KEGG or MetaCyc, so a group may be only a fragment of its pathway.

- S-Adenosyl-L-homocysteine + H2O => Adenine + S-Ribosyl-L-homocysteine in the cytosol. S-adenosylhomocysteine nucleosidase (EC 3.2.2.9), encoded by mtnN.
- S-Ribosyl-L-homocysteine => 4,5-dihydroxy-2,3-pentanedione + L-Homocysteine in the cytosol. S-ribosylhomocysteine cleavage enzyme (EC 4.4.1.21), encoded by luxS.
- 4,5-dihydroxy-2,3-pentanedione => H2O + 4-hydroxy-5-methyl-3(2H)-furanone in the cytosol. 4,5-dihydroxy-2,3-pentanedione cyclization (spontaneous), spontaneous (no gene).
- 5-Methyltetrahydrofolate + L-Homocysteine => H+ + L-Methionine + 5,6,7,8-Tetrahydrofolate in the cytosol. Methionine synthase (EC 2.1.1.13), encoded by CKG22_RS04255 or CKG22_RS04385 or metH or WP_015484387.1.
- ATP + H2O + L-Methionine => S-Adenosyl-L-methionine + Phosphate + Diphosphate in the cytosol. Methionine adenosyltransferase (EC 2.5.1.6), encoded by metK.
- H2O + L-Methionine => 2-Oxobutanoate + Ammonium + Methanethiol in the cytosol. Methionine g lyase (EC 4.4.1.11), no gene assigned.
- Hydrogen peroxide + L-Methionine => H2O + L-Methionine Sulfoxide in the cytosol. Methionine oxidation (spontaneous), spontaneous (no gene).
- L-Methionine Sulfoxide + Reduced thioredoxin => H2O + L-Methionine + Oxidized thioredoxin in the cytosol. L-methionine-S-oxide reductase (EC 1.8.4.14), encoded by msrA or WP_015586953.1 or (msrA and CKG22_RS03525) or (msrA and trxA) or (torA and trxA) or (trxA and CKG22_RS07240).
- Hydrogen peroxide + L-Methionine => H2O + L-methionine-R-sulfoxide in the cytosol. Methionine oxidation 2 (spontaneous), spontaneous (no gene).
- L-methionine-R-sulfoxide + Reduced thioredoxin => H2O + L-Methionine + Oxidized thioredoxin in the cytosol. L-methionine-R-sulfoxide reductase (EC 1.8.4.14), encoded by msrA or (CKG22_RS03525 and msrB) or (msrB and trxA).
- 5-Methyltetrahydrofolate + L-Homocysteine => L-Methionine + 5,6,7,8-Tetrahydrofolate in the cytosol. METS (EC 2.1.1.13), encoded by metH.
- Acetyl-CoA + L-Homoserine <=> CoA + O Acetyl L homoserine in the cytosol. Homoserine O trans acetylase (EC 2.3.1.31), encoded by metX.
- L-Cysteine + O Acetyl L homoserine => Acetate + L-Cystathionine + H+ in the cytosol. Metb1 (EC 2.5.1.48), no gene assigned.
- L-Cystathionine + H2O => L-Homocysteine + Ammonium + Pyruvate in the cytosol. Cystathionine b-lyase (EC 4.4.1.8), encoded by metC.
- L-Homoserine + Succinyl-CoA => CoA + O-Succinyl-L-homoserine in the cytosol. Homoserine O-succinyltransferase (EC 2.3.1.46), no gene assigned.
- Hydrogen sulfide + O-Succinyl-L-homoserine => L-Homocysteine + Succinate in the cytosol. O succinylhomoserine lyase  H2S (EC 2.5.1.-, 2.5.1.48), encoded by CKG22_RS07280.
- H2O + O-Succinyl-L-homoserine => 2-Oxobutanoate + H+ + Ammonium + Succinate in the cytosol. O succinylhomoserine lyase  elimination   reversible (EC 4.2.99.9), encoded by CKG22_RS07280.

Subsystem: Methionine Metabolism